Organism: Eucalyptus grandis
Source: MapMan bin assignment (MapMan 3, Phytozome 201)

Genes assigned to this bin (1):
- parabanate

MapMan bin: not assigned > no ontology
Identifier: 35.1.1019
Parent bin: not assigned > no ontology
